Organism: Salegentibacter salinarum. Proteins placed by automatic annotation (unreviewed entries).

Sub-pathway: 2-oxobutanoate from L-threonine
Step 1 of 1: threonine ammonia-lyase (EC 4.3.1.19). Genes: ilvA (APR41_07660, A0A2N0TPK7)
  L-threonine = 2-oxobutanoate + NH4(+) [RHEA:22108]

Sub-pathway: L-isoleucine from 2-oxobutanoate
Step 1 of 4: acetolactate synthase (EC 2.2.1.6). Genes: APR41_07645 (A0A2N0TPL1), APR41_07650 (A0A2N0TPM4)
  2 pyruvate + H(+) = (2S)-2-acetolactate + CO2 [RHEA:25249]
Step 2 of 4: ketol-acid reductoisomerase (NADP(+)) (EC 1.1.1.86); ketol-acid reductoisomerase [NAD(P)(+)] (EC 1.1.1.383). Genes: ilvC (APR41_07655, A0A2N0TPM1)
  (2R)-2,3-dihydroxy-3-methylbutanoate + NADP(+) = (2S)-2-acetolactate + NADPH + H(+) [RHEA:22068]
  (2R,3R)-2,3-dihydroxy-3-methylpentanoate + NADP(+) = (S)-2-ethyl-2-hydroxy-3-oxobutanoate + NADPH + H(+) [RHEA:13493]
Step 3 of 4: dihydroxy-acid dehydratase (EC 4.2.1.9). Genes: ilvD (APR41_07640, A0A2N0TPL3)
  (2R,3R)-2,3-dihydroxy-3-methylpentanoate = (S)-3-methyl-2-oxopentanoate + H2O [RHEA:27694]
  (2R)-2,3-dihydroxy-3-methylbutanoate = 3-methyl-2-oxobutanoate + H2O [RHEA:24809]

Pathway: L-isoleucine biosynthesis (amino-acid biosynthesis) in Salegentibacter salinarum.
